NADH dehydrogenase in Gottschalkia acidurici 9a

Genome GCF_000299355.1 (Tissierellia); 4 of 15 orthologous groups present.

- NuoG, NADH dehydrogenase/NADH:ubiquinone oxidoreductase 75 kD subunit (chain G) (COG1034; EC 7.1.1.2): CURI_RS14710 (WP_014969039.1, 320 aa)
  a ubiquinone + NADH + 5 H(+)(in) = a ubiquinol + NAD(+) + 4 H(+)(out)
- NuoI, Formate hydrogenlyase subunit 6/NADH:ubiquinone oxidoreductase 23 kD subunit (chain I) (COG1143; EC 7.1.1.2): CURI_RS00565 (WP_014966333.1, 56 aa), CURI_RS08975 (WP_014967936.1, 260 aa), CURI_RS14715 (WP_014969040.1, 626 aa)
  a ubiquinone + NADH + 5 H(+)(in) = a ubiquinol + NAD(+) + 4 H(+)(out)
- NuoF, NADH:ubiquinone oxidoreductase, NADH-binding 51 kD subunit (chain F) (COG1894; EC 7.1.1.2): CURI_RS14715 (WP_014969040.1, 626 aa)
  a ubiquinone + NADH + 5 H(+)(in) = a ubiquinol + NAD(+) + 4 H(+)(out)
- NuoE, NADH:ubiquinone oxidoreductase 24 kD subunit (chain E) (COG1905; EC 7.1.1.2): CURI_RS02520 (WP_014966714.1, 175 aa), CURI_RS02890 (WP_014966786.1, 157 aa), CURI_RS14720 (WP_014969041.1, 164 aa)
  a ubiquinone + NADH + 5 H(+)(in) = a ubiquinol + NAD(+) + 4 H(+)(out)
Not found in this genome: NuoB (COG0377), NuoD (COG0649), NuoK (COG0713), NuoA (COG0838), NuoJ (COG0839), NuoC (COG0852), NuoH (COG1005), NuoN (COG1007), NuoM (COG1008), NuoL (COG1009), NDUFA12 (COG3761)
